UDP-N-acetyl-alpha-D-glucosamine biosynthesis in Oryctolagus cuniculus

Class: Nucleotide-sugar biosynthesis. Proteins placed by automatic annotation (unreviewed entries).

Sub-pathway: N-acetyl-alpha-D-glucosamine 1-phosphate from alpha-D-glucosamine 6-phosphate (route I)
Step 1 of 2: glucosamine-phosphate N-acetyltransferase (EC 2.3.1.4). Genes: LOC100344139 (G1STY8), ENSOCUG00000021507.2 (G1TPR2)
  D-glucosamine 6-phosphate + acetyl-CoA = N-acetyl-D-glucosamine 6-phosphate + CoA + H(+) [RHEA:10292]
Step 2 of 2: phosphoacetylglucosamine mutase (EC 5.4.2.3). Genes: ENSOCUG00000010803.3 (G1T004)
  N-acetyl-alpha-D-glucosamine 1-phosphate = N-acetyl-D-glucosamine 6-phosphate [RHEA:23804]

Sub-pathway: alpha-D-glucosamine 6-phosphate from D-fructose 6-phosphate
Step 1 of 1: glucosamine-6-phosphate deaminase (EC 3.5.99.6). Genes: GNPDA1 (G1TCQ4), GNPDA2 (G1TEQ9)
  alpha-D-glucosamine 6-phosphate + H2O = beta-D-fructose 6-phosphate + NH4(+) [RHEA:12172]
Step 1 of 1: glutamine--fructose-6-phosphate transaminase (isomerizing) (EC 2.6.1.16). Genes: GFPT2 (G1TBY9)
  D-fructose 6-phosphate + L-glutamine = D-glucosamine 6-phosphate + L-glutamate [RHEA:13237]
